Transport, Inner Membrane in Actinomadura kijaniata NBRC 14229 (part 2 of 2)
Subsystem of EMBL GEMs Actinomadura kijaniata NBRC 14229, a genome-scale metabolic model of Actinomadura kijaniata NBRC 14229. It holds 157 reactions and 97 genes.
The model file names no subsystems; reactions are grouped by the subsystem or pathway that their identifiers have in BiGG, VMH, KEGG or MetaCyc, so a group may be only a fragment of its pathway.

reaction | equation | compartment | EC | gene rule | PMID
GLYCtpp: Glycerol transport via channel (periplasm) | Glycerol [cytosol] <-> Glycerol [periplasm] | several | - | WP_067814784.1 or WP_067825551.1 (can also be spontaneous) | -
GLYt2pp: Glycine transport in via proton symport (periplasm) | Glycine [periplasm] + H+ [periplasm] -> Glycine [cytosol] + H+ [cytosol] | several | - | WP_084000419.1 | -
H2Otpp: H2O transport via diffusion (periplasm) | H2O [periplasm] <-> H2O [cytosol] | several | - | none (spontaneous) | -
HEXt2rpp: Hexanoate transport via proton symport, reversible (periplasm) | H+ [periplasm] + Hexanoate (n-C6:0) [periplasm] <-> H+ [cytosol] + Hexanoate (n-C6:0) [cytosol] | several | - | - | -
HISabcpp: L-histidine transport via ABC system (periplasm) | ATP [cytosol] + H2O [cytosol] + L-Histidine [periplasm] -> ADP [cytosol] + H+ [cytosol] + L-Histidine [cytosol] + Phosphate [cytosol] | several | 3.6.3.21 | WP_067819679.1 and WP_067819682.1 | -
ILEabcpp: L-isoleucine transport via ABC system (periplasm) | ATP [cytosol] + H2O [cytosol] + L-Isoleucine [periplasm] -> ADP [cytosol] + H+ [cytosol] + L-Isoleucine [cytosol] + Phosphate [cytosol] | several | - | (WP_067811970.1 and WP_067811972.1 and WP_067811974.1 and WP_067829791.1 and WP_084000666.1) or (WP_067813081.1 and WP_067818135.1 and WP_067818137.1 and WP_067818140.1 and WP_067829791.1) or (WP_067818135.1 and WP_067818137.1 and WP_067818140.1 and WP_067818222.1 and WP_067829791.1) or (WP_067818135.1 and WP_067818137.1 and WP_067818140.1 and WP_067829791.1 and WP_067833115.1) or (WP_067818135.1 and WP_067818137.1 and WP_067818142.1 and WP_067829768.1 and WP_067833115.1) or (WP_067818135.1 and WP_067818137.1 and WP_067829768.1 and WP_067829791.1 and WP_084000666.1) | -
ISETACabcpp: Isethionate transport via ABC system (periplasm) | ATP [cytosol] + H2O [cytosol] + Isethionic acid [periplasm] -> ADP [cytosol] + H+ [cytosol] + Isethionic acid [cytosol] + Phosphate [cytosol] | several | - | WP_067823771.1 and WP_067823774.1 and WP_067833555.1 | -
LCTSt3ipp: Lactose transport via proton aniport (periplasm) | Lactose [cytosol] + H+ [periplasm] -> H+ [cytosol] + Lactose [periplasm] | several | - | WP_067811896.1 or WP_067828976.1 or WP_067829622.1 | -
LEUabcpp: L-leucine transport via ABC system (periplasm) | ATP [cytosol] + H2O [cytosol] + L-Leucine [periplasm] -> ADP [cytosol] + H+ [cytosol] + L-Leucine [cytosol] + Phosphate [cytosol] | several | - | (WP_067818137.1 and WP_067818140.1 and WP_067818222.1 and WP_067829791.1) or (WP_067811970.1 and WP_067811972.1 and WP_067811974.1 and WP_067829791.1 and WP_084000666.1) or (WP_067813081.1 and WP_067818135.1 and WP_067818137.1 and WP_067818140.1 and WP_067829791.1) or (WP_067815646.1 and WP_067818135.1 and WP_067818137.1 and WP_067818140.1 and WP_067829791.1) or (WP_067818135.1 and WP_067818137.1 and WP_067818140.1 and WP_067818222.1 and WP_067829791.1) or (WP_067818135.1 and WP_067818137.1 and WP_067818140.1 and WP_067829791.1 and WP_067833115.1) or (WP_067818135.1 and WP_067818137.1 and WP_067818142.1 and WP_067829768.1 and WP_067833115.1) or (WP_067818135.1 and WP_067818137.1 and WP_067829768.1 and WP_067829791.1 and WP_084000666.1) | -
L_LACt2rpp: L-lactate reversible transport via proton symport (periplasm) | H+ [periplasm] + L-Lactate [periplasm] <-> H+ [cytosol] + L-Lactate [cytosol] | several | - | WP_067828902.1 | -
MEOHtrpp: Methanol reversible transport via diffusion (periplasm) | Methanol [periplasm] <-> Methanol [cytosol] | several | - | none (spontaneous) | -
MSO3abcpp: Methanesulfonate transport via ABC system (periplasm) | ATP [cytosol] + H2O [cytosol] + Methanesulfonate [periplasm] -> ADP [cytosol] + H+ [cytosol] + Methanesulfonate [cytosol] + Phosphate [cytosol] | several | - | WP_067823771.1 and WP_067823774.1 and WP_067833555.1 | -
OAAt2_2pp: Oxaloacetate transport via proton symport 2 H  periplasm | 2 H+ [periplasm] + Oxaloacetate [periplasm] -> 2 H+ [cytosol] + Oxaloacetate [cytosol] | several | - | WP_067812019.1 | -
OXFOt4pp: Oxalate:Formate antiporter (periplasm) | Formate [cytosol] + Oxalate [periplasm] <-> Oxalate [cytosol] + Formate [periplasm] | several | - | WP_084000992.1 | -
PA120abcpp: Phosphatidate transport via ABC system (n-C12:0, periplasm) | ATP [cytosol] + H2O [cytosol] + 1,2-didodecanoyl-sn-glycerol 3-phosphate [cytosol] -> ADP [cytosol] + H+ [cytosol] + Phosphate [cytosol] + 1,2-didodecanoyl-sn-glycerol 3-phosphate [periplasm] | several | - | WP_067812193.1 or WP_067830083.1 or WP_067830592.1 | -
PA140abcpp: Phosphatidate transport via ABC system (n-C14:0, periplasm) | ATP [cytosol] + H2O [cytosol] + 1,2-ditetradecanoyl-sn-glycerol 3-phosphate [cytosol] -> ADP [cytosol] + H+ [cytosol] + Phosphate [cytosol] + 1,2-ditetradecanoyl-sn-glycerol 3-phosphate [periplasm] | several | - | WP_067812193.1 or WP_067830083.1 or WP_067830592.1 | -
PA160abcpp: Phosphatidate transport via ABC system (n-C16:0, periplasm) | ATP [cytosol] + H2O [cytosol] + 1,2-dihexadecanoyl-sn-glycerol 3-phosphate [cytosol] -> ADP [cytosol] + H+ [cytosol] + Phosphate [cytosol] + 1,2-dihexadecanoyl-sn-glycerol 3-phosphate [periplasm] | several | - | WP_067812193.1 or WP_067830083.1 or WP_067830592.1 | -
PA161abcpp: Phosphatidate transport via ABC system (n-C16:1, periplasm) | ATP [cytosol] + H2O [cytosol] + 1,2-dihexadec-9-enoyl-sn-glycerol 3-phosphate [cytosol] -> ADP [cytosol] + H+ [cytosol] + Phosphate [cytosol] + 1,2-dihexadec-9-enoyl-sn-glycerol 3-phosphate [periplasm] | several | - | WP_067812193.1 or WP_067830083.1 or WP_067830592.1 | -
PA180abcpp: Phosphatidate transport via ABC system (n-C18:0, periplasm) | ATP [cytosol] + H2O [cytosol] + 1,2-dioctadecanoyl-sn-glycerol 3-phosphate [cytosol] -> ADP [cytosol] + H+ [cytosol] + Phosphate [cytosol] + 1,2-dioctadecanoyl-sn-glycerol 3-phosphate [periplasm] | several | - | WP_067812193.1 or WP_067830083.1 or WP_067830592.1 | -
PA181abcpp: Phosphatidate transport via ABC system (n-C18:1, periplasm) | ATP [cytosol] + H2O [cytosol] + 1,2-dioctadec-11-enoyl-sn-glycerol 3-phosphate [cytosol] -> ADP [cytosol] + H+ [cytosol] + Phosphate [cytosol] + 1,2-dioctadec-11-enoyl-sn-glycerol 3-phosphate [periplasm] | several | - | WP_067812193.1 or WP_067830083.1 or WP_067830592.1 | -
PACt3: Phenylacetic acid transport via sodium symport MSF | Sodium [periplasm] + Phenylacetic acid [periplasm] <-> Sodium [cytosol] + Phenylacetic acid [cytosol] | several | - | - | -
PE120abcpp: Phosphatidylethanolamine transport via ABC system (n-C12:0, periplasm) | ATP [cytosol] + H2O [cytosol] + Phosphatidylethanolamine (didodecanoyl, n-C12:0) [cytosol] -> ADP [cytosol] + H+ [cytosol] + Phosphate [cytosol] + Phosphatidylethanolamine (didodecanoyl, n-C12:0) [periplasm] | several | - | WP_067812193.1 or WP_067830083.1 or WP_067830592.1 or WP_067832413.1 | -
PE140abcpp: Phosphatidylethanolamine transport via ABC system (n-C14:0, periplasm) | ATP [cytosol] + H2O [cytosol] + Phosphatidylethanolamine (ditetradecanoyl, n-C14:0) [cytosol] -> ADP [cytosol] + H+ [cytosol] + Phosphate [cytosol] + Phosphatidylethanolamine (ditetradecanoyl, n-C14:0) [periplasm] | several | - | WP_067812193.1 or WP_067830083.1 or WP_067830592.1 | -
PE141abcpp: Phosphatidylethanolamine transport via ABC system (n-C14:1, periplasm) | ATP [cytosol] + H2O [cytosol] + Phosphatidylethanolamine (ditetradec-7-enoyl, n-C14:1) [cytosol] -> ADP [cytosol] + H+ [cytosol] + Phosphate [cytosol] + Phosphatidylethanolamine (ditetradec-7-enoyl, n-C14:1) [periplasm] | several | - | WP_067812193.1 or WP_067830083.1 or WP_067830592.1 | -
PE160abcpp: Phosphatidylethanolamine transport via ABC system (n-C16:0, periplasm) | ATP [cytosol] + H2O [cytosol] + Phosphatidylethanolamine (dihexadecanoyl, n-C16:0) [cytosol] -> ADP [cytosol] + H+ [cytosol] + Phosphate [cytosol] + Phosphatidylethanolamine (dihexadecanoyl, n-C16:0) [periplasm] | several | - | WP_067812193.1 or WP_067830083.1 or WP_067830592.1 or WP_067832413.1 | -
PE161abcpp: Phosphatidylethanolamine transport via ABC system (n-C16:1, periplasm) | ATP [cytosol] + H2O [cytosol] + Phosphatidylethanolamine (dihexadec-9enoyl, n-C16:1) [cytosol] -> ADP [cytosol] + H+ [cytosol] + Phosphate [cytosol] + Phosphatidylethanolamine (dihexadec-9enoyl, n-C16:1) [periplasm] | several | - | WP_067812193.1 or WP_067830083.1 or WP_067830592.1 or WP_067832413.1 | -
PE180abcpp: Phosphatidylethanolamine transport via ABC system (n-C18:0, periplasm) | ATP [cytosol] + H2O [cytosol] + Phosphatidylethanolamine (dioctadecanoyl, n-C18:0) [cytosol] -> ADP [cytosol] + H+ [cytosol] + Phosphate [cytosol] + Phosphatidylethanolamine (dioctadecanoyl, n-C18:0) [periplasm] | several | - | WP_067812193.1 or WP_067830083.1 or WP_067830592.1 or WP_067832413.1 | -
PE181abcpp: Phosphatidylethanolamine transport via ABC system (n-C18:1, periplasm) | ATP [cytosol] + H2O [cytosol] + Phosphatidylethanolamine (dioctadec-11-enoyl, n-C18:1) [cytosol] -> ADP [cytosol] + H+ [cytosol] + Phosphate [cytosol] + Phosphatidylethanolamine (dioctadec-11-enoyl, n-C18:1) [periplasm] | several | - | WP_067812193.1 or WP_067830083.1 or WP_067830592.1 or WP_067832413.1 | -
PG120abcpp: Phosphatidylglycerol transport via ABC system (n-C12:0, periplasm) | ATP [cytosol] + H2O [cytosol] + Phosphatidylglycerol (didodecanoyl, n-C12:0) [cytosol] -> ADP [cytosol] + H+ [cytosol] + Phosphate [cytosol] + Phosphatidylglycerol (didodecanoyl, n-C12:0) [periplasm] | several | - | WP_067812193.1 or WP_067830083.1 or WP_067830592.1 | -
PG140abcpp: Phosphatidylglycerol transport via ABC system (n-C14:0, periplasm) | ATP [cytosol] + H2O [cytosol] + Phosphatidylglycerol (ditetradecanoyl, n-C14:0) [cytosol] -> ADP [cytosol] + H+ [cytosol] + Phosphate [cytosol] + Phosphatidylglycerol (ditetradecanoyl, n-C14:0) [periplasm] | several | - | WP_067812193.1 or WP_067830083.1 or WP_067830592.1 | -
PG141abcpp: Phosphatidylglycerol transport via ABC system (n-C14:1, periplasm) | ATP [cytosol] + H2O [cytosol] + Phosphatidylglycerol (ditetradec-7-enoyl, n-C14:1) [cytosol] -> ADP [cytosol] + H+ [cytosol] + Phosphate [cytosol] + Phosphatidylglycerol (ditetradec-7-enoyl, n-C14:1) [periplasm] | several | - | WP_067812193.1 or WP_067830083.1 or WP_067830592.1 | -
PG160abcpp: Phosphatidylglycerol transport via ABC system (n-C16:0, periplasm) | ATP [cytosol] + H2O [cytosol] + Phosphatidylglycerol (dihexadecanoyl, n-C16:0) [cytosol] -> ADP [cytosol] + H+ [cytosol] + Phosphate [cytosol] + Phosphatidylglycerol (dihexadecanoyl, n-C16:0) [periplasm] | several | - | WP_067812193.1 or WP_067830083.1 or WP_067830592.1 | -
PG161abcpp: Phosphatidylglycerol transport via ABC system (n-C16:1, periplasm) | ATP [cytosol] + H2O [cytosol] + Phosphatidylglycerol (dihexadec-9-enoyl, n-C16:1) [cytosol] -> ADP [cytosol] + H+ [cytosol] + Phosphate [cytosol] + Phosphatidylglycerol (dihexadec-9-enoyl, n-C16:1) [periplasm] | several | - | WP_067812193.1 or WP_067830083.1 or WP_067830592.1 | -
PG180abcpp: Phosphatidylglycerol transport via ABC system (n-C18:0, periplasm) | ATP [cytosol] + H2O [cytosol] + Phosphatidylglycerol (dioctadecanoyl, n-C18:0) [cytosol] -> ADP [cytosol] + H+ [cytosol] + Phosphate [cytosol] + Phosphatidylglycerol (dioctadecanoyl, n-C18:0) [periplasm] | several | - | WP_067812193.1 or WP_067830083.1 or WP_067830592.1 | -
PG181abcpp: Phosphatidylglycerol transport via ABC system (n-C18:1, periplasm) | ATP [cytosol] + H2O [cytosol] + Phosphatidylglycerol (dioctadec-11-enoyl, n-C18:1) [cytosol] -> ADP [cytosol] + H+ [cytosol] + Phosphate [cytosol] + Phosphatidylglycerol (dioctadec-11-enoyl, n-C18:1) [periplasm] | several | - | WP_067812193.1 or WP_067830083.1 or WP_067830592.1 | -
PGP141abcpp: Phosphatidylglycerophosphate transport via ABC system (n-C14:1, periplasm) | ATP [cytosol] + H2O [cytosol] + Phosphatidylglycerophosphate (ditetradec-7-enoyl, n-C14:1) [cytosol] -> ADP [cytosol] + H+ [cytosol] + Phosphate [cytosol] + Phosphatidylglycerophosphate (ditetradec-7-enoyl, n-C14:1) [periplasm] | several | - | WP_067812193.1 or WP_067830083.1 or WP_067830592.1 | -
PGP160abcpp: Phosphatidylglycerophosphate transport via ABC system (n-C16:0, periplasm) | ATP [cytosol] + H2O [cytosol] + Phosphatidylglycerophosphate (dihexadecanoyl, n-C16:0) [cytosol] -> ADP [cytosol] + H+ [cytosol] + Phosphate [cytosol] + Phosphatidylglycerophosphate (dihexadecanoyl, n-C16:0) [periplasm] | several | - | WP_067812193.1 or WP_067830083.1 or WP_067830592.1 or WP_067832413.1 | -
PHEMEabcpp: Protoheme transport via ABC system (periplasm) | ATP [cytosol] + H2O [cytosol] + Protoheme [cytosol] -> ADP [cytosol] + H+ [cytosol] + Phosphate [cytosol] + Protoheme [periplasm] | several | 3.6.3.41 | - | -
PPA_1pp: Inorganic diphosphatase (one proton translocation) (periplasm) | H2O [cytosol] + Diphosphate [cytosol] -> 2 Phosphate [cytosol] + H+ [periplasm] | several | 3.6.1.1 | WP_067814066.1 | -
PPAt2pp: H+/Propionate symporter (periplasm) | H+ [periplasm] + Propionate (n-C3:0) [periplasm] -> H+ [cytosol] + Propionate (n-C3:0) [cytosol] | several | - | WP_067816978.1 | -
PPAt4pp: Na+/Propionate symporter (periplasm) | Sodium [periplasm] + Propionate (n-C3:0) [periplasm] -> Sodium [cytosol] + Propionate (n-C3:0) [cytosol] | several | - | WP_067816978.1 | -
PROGLYabcpp: L-Prolinylglycine (Pro-Gly) transport via ABC system (periplasm) | ATP [cytosol] + H2O [cytosol] + L-Prolinylglycine [periplasm] -> ADP [cytosol] + H+ [cytosol] + Phosphate [cytosol] + L-Prolinylglycine [cytosol] | several | - | (WP_067811666.1 and WP_067826149.1 and WP_067831980.1 and WP_067831983.1 and WP_084000610.1) or (WP_067812799.1 and WP_067831473.1 and WP_067831980.1 and WP_067831983.1 and WP_084000610.1) | -
PROt2rpp: L-proline reversible transport via proton symport (periplasm) | H+ [periplasm] + L-Proline [periplasm] <-> H+ [cytosol] + L-Proline [cytosol] | several | - | WP_067810879.1 | -
PTRCt2pp: Putrescine transport in via proton symport | H+ [periplasm] + Putrescine [periplasm] -> H+ [cytosol] + Putrescine [cytosol] | several | - | WP_067831093.1 | -
PYRt4pp: Pyruvate transport via sodium symport | Sodium [periplasm] + Pyruvate [periplasm] -> Sodium [cytosol] + Pyruvate [cytosol] | several | - | WP_067816978.1 | -
RIBabcpp: D-ribose transport via ABC system (periplasm) | ATP [cytosol] + H2O [cytosol] + D-Ribose [periplasm] -> ADP [cytosol] + H+ [cytosol] + Phosphate [cytosol] + D-Ribose [cytosol] | several | 3.6.3.17 | WP_067831406.1 | -
SALCHS4abcpp: Salmochelin S4 transport via ABC system periplasm | ATP [cytosol] + H2O [cytosol] + Salmochelin-S4 [cytosol] -> ADP [cytosol] + H+ [cytosol] + Phosphate [cytosol] + Salmochelin-S4 [periplasm] | several | - | WP_067832413.1 | -
SALCptspp: Salicin transport via PEPPyr  periplasm | Phosphoenolpyruvate [cytosol] + Salicin [periplasm] -> Pyruvate [cytosol] + Salicin 6-phosphate [cytosol] | several | - | - | -
SKMt2pp: Shikimate transport in via proton symport (periplasm) | H+ [periplasm] + Shikimate [periplasm] -> H+ [cytosol] + Shikimate [cytosol] | several | - | WP_067833662.1 or WP_084000620.1 | -
SPMDt3pp: Spermidine transport out via proton antiport (periplasm) | Spermidine [cytosol] + H+ [periplasm] -> H+ [cytosol] + Spermidine [periplasm] | several | - | (WP_067814718.1 and WP_067826002.1) or (WP_067826002.1 and WP_067831185.1) | -
SULFACabcpp: Sulfoacetate transport via ABC system (periplasm) | ATP [cytosol] + H2O [cytosol] + Sulfoacetate [periplasm] -> ADP [cytosol] + H+ [cytosol] + Phosphate [cytosol] + Sulfoacetate [cytosol] | several | - | - | -
TARTRDtpp: D Tartrate facilitated transport periplasm | D-tartrate [periplasm] <-> D-tartrate [cytosol] | several | - | - | -
TAURabcpp: Taurine transport via ABC system (periplasm) | ATP [cytosol] + H2O [cytosol] + Taurine [periplasm] -> ADP [cytosol] + H+ [cytosol] + Phosphate [cytosol] + Taurine [cytosol] | several | 3.6.3.36 | WP_067823771.1 and WP_067823774.1 and WP_067833555.1 | -
THMDt2pp: Thymidine transport in via proton symport (periplasm) | H+ [periplasm] + Thymidine [periplasm] <-> H+ [cytosol] + Thymidine [cytosol] | several | - | - | -
UHBZ1t_pp: UHBZ1t LPAREN pp RPAREN | H+ [periplasm] + 4-Hydroxybenzoate [periplasm] <-> 4-Hydroxybenzoate [cytosol] + H+ [cytosol] | several | - | WP_067812083.1 | -
URAt2pp: Uracil transport in via proton symport (periplasm) | H+ [periplasm] + Uracil [periplasm] -> H+ [cytosol] + Uracil [cytosol] | several | - | WP_067832334.1 | -
UREAtpp: Urea transport via facilitate diffusion (periplasm) | Urea [periplasm] <-> Urea [cytosol] | several | - | WP_067825551.1 | -
VALabcpp: L-valine transport via ABC system (periplasm) | ATP [cytosol] + H2O [cytosol] + L-Valine [periplasm] -> ADP [cytosol] + H+ [cytosol] + Phosphate [cytosol] + L-Valine [cytosol] | several | - | (WP_067811970.1 and WP_067811972.1 and WP_067811974.1 and WP_067829791.1 and WP_084000666.1) or (WP_067813081.1 and WP_067818135.1 and WP_067818137.1 and WP_067818140.1 and WP_067829791.1) or (WP_067818135.1 and WP_067818137.1 and WP_067818140.1 and WP_067818222.1 and WP_067829791.1) or (WP_067818135.1 and WP_067818137.1 and WP_067818140.1 and WP_067829791.1 and WP_067833115.1) or (WP_067818135.1 and WP_067818137.1 and WP_067818142.1 and WP_067829768.1 and WP_067833115.1) or (WP_067818135.1 and WP_067818137.1 and WP_067829768.1 and WP_067829791.1 and WP_084000666.1) | -
XYLUt2pp: L-xylulose transport in via proton symport (periplasm) | H+ [periplasm] + L-Xylulose [periplasm] -> H+ [cytosol] + L-Xylulose [cytosol] | several | - | - | -
ASO4rt2rpp: Arsenate reversible transport via symport (periplasm) | H+ [periplasm] + Arsenate [periplasm] <-> Arsenate [cytosol] + H+ [cytosol] | several | - | WP_067813587.1 | -
ASO4t4pp: Arsenate transporter via sodium antiport (periplasm) | Arsenate [cytosol] + Sodium [periplasm] -> Sodium [cytosol] + Arsenate [periplasm] | several | - | WP_067812839.1 | -
CYSabcpp: L-cysteine uptake via ABC system (periplasm) | ATP [cytosol] + H2O [cytosol] + L-Cysteine [periplasm] -> ADP [cytosol] + L-Cysteine [cytosol] + H+ [cytosol] + Phosphate [cytosol] | several | 3.6.3.21 | WP_067813352.1 and WP_067818525.1 and WP_067819682.1 | -
CYStpp: L-cysteine export via facilitated transport | L-Cysteine [cytosol] -> L-Cysteine [periplasm] | several | - | WP_067824940.1 | -
GTHRDabc2pp: Glutathione export via ABC system (cytoplasm to periplasm) | ATP [cytosol] + Reduced glutathione [cytosol] + H2O [cytosol] -> ADP [cytosol] + H+ [cytosol] + Phosphate [cytosol] + Reduced glutathione [periplasm] | several | - | WP_067829395.1 | -
GTHRDabcpp: Reduced glutathione via ABC system (periplasm) | ATP [cytosol] + H2O [cytosol] + Reduced glutathione [periplasm] -> ADP [cytosol] + Reduced glutathione [cytosol] + H+ [cytosol] + Phosphate [cytosol] | several | - | (WP_067826155.1 and WP_067826532.1 and WP_067826542.1 and WP_067831471.1) or (WP_067826155.1 and WP_067826532.1 and WP_067826542.1 and WP_067831980.1) or (WP_067826155.1 and WP_067826532.1 and WP_067831471.1 and WP_084000789.1) | -
LYSabcpp: L-lysine transport via ABC system (periplasm) | ATP [cytosol] + H2O [cytosol] + L-Lysine [periplasm] -> ADP [cytosol] + H+ [cytosol] + L-Lysine [cytosol] + Phosphate [cytosol] | several | 3.6.3.21 | WP_067819679.1 and WP_067819682.1 | -
LYSt3pp: L-lysine transport out via proton antiport (cytoplasm to periplasm) | L-Lysine [cytosol] + H+ [periplasm] -> H+ [cytosol] + L-Lysine [periplasm] | several | - | WP_067813600.1 | -
MELIBt2pp: Melibiose transport in via symport (periplasm) | H+ [periplasm] + Melibiose [periplasm] -> H+ [cytosol] + Melibiose [cytosol] | several | - | WP_067830601.1 | -
MELIBt3ipp: Melibiose transport in via antiport (periplasm) | Melibiose [cytosol] + H+ [periplasm] -> H+ [cytosol] + Melibiose [periplasm] | several | - | WP_067811896.1 or WP_067828976.1 or WP_067829622.1 | -
THRabcpp: L-threonine transport via ABC system (periplasm) | ATP [cytosol] + H2O [cytosol] + L-Threonine [periplasm] -> ADP [cytosol] + H+ [cytosol] + Phosphate [cytosol] + L-Threonine [cytosol] | several | - | (WP_067813081.1 and WP_067818135.1 and WP_067818137.1 and WP_067818140.1 and WP_067829791.1) or (WP_067818135.1 and WP_067818137.1 and WP_067818140.1 and WP_067818222.1 and WP_067829791.1) or (WP_067818135.1 and WP_067818137.1 and WP_067818140.1 and WP_067829791.1 and WP_067833115.1) or (WP_067818135.1 and WP_067818137.1 and WP_067829768.1 and WP_067829791.1 and WP_084000666.1) | -
THRt2pp: L-threonine efflux transport via proton antiport (periplasm) | L-Threonine [cytosol] + H+ [periplasm] -> H+ [cytosol] + L-Threonine [periplasm] | several | - | WP_067812019.1 or WP_067823792.1 | -